L-lysine biosynthesis via DAP pathway in Lentilactobacillus parafarraginis F0439

Class: Amino-acid biosynthesis. Proteins placed by automatic annotation (unreviewed entries).

Sub-pathway: (S)-tetrahydrodipicolinate from L-aspartate
Step 1 of 4: aspartate kinase (EC 2.7.2.4). Genes: HMPREF9103_01264 (G9ZNG1), HMPREF9103_01382 (G9ZNS8)
  L-aspartate + ATP = 4-phospho-L-aspartate + ADP [RHEA:23776]
Step 2 of 4: aspartate-semialdehyde dehydrogenase (EC 1.2.1.11). Genes: asd (HMPREF9103_01389, G9ZNT5)
  L-aspartate 4-semialdehyde + phosphate + NADP(+) = 4-phospho-L-aspartate + NADPH + H(+) [RHEA:24284]
Step 3 of 4: 4-hydroxy-tetrahydrodipicolinate synthase (EC 4.3.3.7). Genes: dapA (HMPREF9103_01386, G9ZNT2)
  L-aspartate 4-semialdehyde + pyruvate = (2S,4S)-4-hydroxy-2,3,4,5-tetrahydrodipicolinate + H2O + H(+) [RHEA:34171]
Step 4 of 4: 4-hydroxy-tetrahydrodipicolinate reductase (EC 1.17.1.8). Genes: dapB (HMPREF9103_01387, G9ZNT3)
  (S)-2,3,4,5-tetrahydrodipicolinate + NADP(+) + H2O = (2S,4S)-4-hydroxy-2,3,4,5-tetrahydrodipicolinate + NADPH + H(+) [RHEA:35331]
  (S)-2,3,4,5-tetrahydrodipicolinate + NAD(+) + H2O = (2S,4S)-4-hydroxy-2,3,4,5-tetrahydrodipicolinate + NADH + H(+) [RHEA:35323]

Sub-pathway: LL-2,6-diaminopimelate from (S)-tetrahydrodipicolinate (acetylase route)
Step 1 of 3: tetrahydrodipicolinate N-acetyltransferase (EC 2.3.1.89). Genes: dapH (HMPREF9103_01384, G9ZNT0)
  (S)-2,3,4,5-tetrahydrodipicolinate + acetyl-CoA + H2O = L-2-acetamido-6-oxoheptanedioate + CoA [RHEA:13085]
Step 3 of 3: N-acetyldiaminopimelate deacetylase (EC 3.5.1.47). Genes: HMPREF9103_01385 (G9ZNT1)
  N-acetyl-(2S,6S)-2,6-diaminopimelate + H2O = (2S,6S)-2,6-diaminopimelate + acetate [RHEA:20405]

Sub-pathway: LL-2,6-diaminopimelate from (S)-tetrahydrodipicolinate (succinylase route)
Step 3 of 3: succinyl-diaminopimelate desuccinylase (EC 3.5.1.18). Genes: HMPREF9103_00661 (G9ZLR3), HMPREF9103_01648 (G9ZPJ4)
  N-succinyl-(2S,6S)-2,6-diaminopimelate + H2O = (2S,6S)-2,6-diaminopimelate + succinate [RHEA:22608]

Sub-pathway: DL-2,6-diaminopimelate from LL-2,6-diaminopimelate
Step 1 of 1: diaminopimelate epimerase (EC 5.1.1.7). Genes: dapF (HMPREF9103_01381, G9ZNS7)
  (2S,6S)-2,6-diaminopimelate = meso-2,6-diaminopimelate [RHEA:15393]

Sub-pathway: L-lysine from DL-2,6-diaminopimelate
Step 1 of 1: diaminopimelate decarboxylase (EC 4.1.1.20). Genes: lysA (HMPREF9103_01383, G9ZNS9)
  meso-2,6-diaminopimelate + H(+) = L-lysine + CO2 [RHEA:15101]
